TBC/RABGAPs

Organism: Bos taurus
Source: Reactome R-BTA-8854214

Inferred computationally, by protein orthology, from the curated human pathway; names of forms and residue numbers follow that pathway's proteins.

PMID: 16855591, 17901050, 19603039, 22251903, 11252952, 16136184, 23303910, 26272922

Part of: Rab regulation of trafficking

Steps (the source gives no order):

Step 1: TBC1D10A (EPI64) binds ARF6:GTP
Reaction: ARF6:GTP [recycling endosome membrane] + TBC1D10A [microvillus] -> TBC1D10A:ARF6:GTP [recycling endosome membrane]
Where:
  ARF6:GTP = complex of G3N3N1, GTP
  TBC1D10A:ARF6:GTP = complex of ARF6:GTP, TBC1D10A
PMID: 17145964, 22219378

Step 2: TBC RabGAPs accelerate GTP hydrolysis by RAB35
Reaction: RAB35:GTP [clathrin-coated endocytic vesicle membrane] + H2O [cytosol] -> Pi [cytosol] + RAB35:GDP [clathrin-coated endocytic vesicle membrane]
Catalysed by: RAB35:GTP [clathrin-coated endocytic vesicle membrane], GTPase activity (EC 3.6.5.-)
Activators (+): RAB35 specific TBC RabGAPs [cytosol]
Where:
  RAB35:GTP = complex of GTP, RAB35
  RAB35:GDP = complex of GDP, RAB35
  RAB35 specific TBC RabGAPs = any of TBC1D10A, TBC1D10B, A0A3S5ZPJ1, TBC1D13
PMID: 20404108, 16950109, 21458671, 27535913, 27329675, 18354496, 22762500, 20159556, 19729655, 22226746

Step 3: TBC1D25 (OATL1) binds ATG8 homologues
Reaction: TBC1D25 [autophagosome] + ATG8 homologues [autophagosome membrane] -> TBC1D25:ATG8 homoogues [autophagosome membrane]
Where:
  ATG8 homologues = any of GABARAP(1-116), GABARAPL2(1-116), MAP1LC3B(2-120)
  TBC1D25:ATG8 homoogues = complex of TBC1D25, ATG8 homologues
PMID: 21383079

Step 4: TBC1D7 binds TSC1-TSC2 complex
Reaction: TSC1:TSC2 + TBC1D7 -> TBC1D7:TSC1:TSC2
Location: cytosol
Where:
  TSC1:TSC2 = complex of E1BNT2, TSC1
  TBC1D7:TSC1:TSC2 = complex of TSC1:TSC2, TBC1D7
PMID: 18466115, 22795129, 20095038, 17658474

Step 5: TBC1D25 accelerates GTP hydrolysis by RAB33B
Reaction: H2O [cytosol] + RAB33:GTP [Golgi membrane] -> Pi [cytosol] + RAB33:GDP [Golgi membrane]
Catalysed by: RAB33:GTP [Golgi membrane], GTPase activity (EC 3.6.5.-)
Activators (+): TBC1D25 [autophagosome]
Where:
  RAB33:GTP = complex of GTP, RAB33
  RAB33 = any of RAB33A, RAB33B
  RAB33:GDP = complex of GDP, RAB33
PMID: 21383079

Step 6: TBC1D16 accelerates GTP hydrolysis by RAB4A
Reaction: H2O [cytosol] + GGC-RAB4A:GTP [cytoplasmic vesicle membrane] -> Pi [cytosol] + GGC-RAB4A:GDP [cytoplasmic vesicle membrane]
Catalysed by: GGC-RAB4A:GTP [cytoplasmic vesicle membrane], GTPase activity (EC 3.6.5.-)
Activators (+): TBC1D16 homologue E1BI57 [cytosol]
Where:
  GGC-RAB4A:GTP = complex of GGC-RAB4A, GTP
  GGC-RAB4A: with S-geranylgeranyl-L-cysteine at 216, S-geranylgeranyl-L-cysteine at 218
  GGC-RAB4A:GDP = complex of GGC-RAB4A, GDP
PMID: 23019362

Step 7: TBC1D10A binds JFC1
Reaction: SYTL1 [microvillus membrane] + TBC1D10A [microvillus] -> TBC1D10A:JFC1 [microvillus membrane]
Where:
  TBC1D10A:JFC1 = complex of SYTL1, TBC1D10A
PMID: 22219378

Step 8: TBC1D17 binds OPTN:RAB8A
Reaction: TBC1D17 [recycling endosome] + OPTN:RAB8:GTP [recycling endosome membrane] -> OPTN:RAB8:GTP:TBC1D17 [recycling endosome membrane]
Where:
  OPTN:RAB8:GTP = complex of OPTN, RAB8:GTP
  RAB8:GTP = complex of GTP, RAB8
  RAB8 = any of RAB8A, RAB8B
  OPTN:RAB8:GTP:TBC1D17 = complex of TBC1D17, OPTN:RAB8:GTP
PMID: 22854040

Step 9: TBC1D2A accerlates GTP hydrolysis by RAB7
Reaction: H2O [cytosol] + RAB7A:GTP [lysosomal membrane] -> Pi [cytosol] + RAB7A:GDP [lysosomal membrane]
Catalysed by: RAB7A:GTP [lysosomal membrane], GTPase activity (EC 3.6.5.-)
Activators (+): TBC1D2 [cytosol]
Where:
  RAB7A:GTP = complex of GTP, A0A3Q1LUM6(1-207)
  RAB7A:GDP = complex of GDP, A0A3Q1LUM6(1-207)
PMID: 23562278, 20116244

Step 10: TBC1D15 accelerates GTP hydrolysis by RAB7
Reaction: H2O [cytosol] + RAB7:GTP [lysosomal membrane] -> Pi [cytosol] + RAB7:GDP [lysosomal membrane]
Catalysed by: RAB7:GTP [lysosomal membrane], GTPase activity (EC 3.6.5.-)
Activators (+): TBC1D15 [cytosol]
Where:
  RAB7:GTP = complex of GTP, RAB7
  RAB7 = any of A0A3Q1LUM6(1-207), RAB7B
  RAB7:GDP = complex of GDP, RAB7
PMID: 16055087, 20363736

Step 11: TBC1D11 binds RAB6
Reaction: RABGAP1 [cytosol] + RAB6:GTP [Golgi membrane] -> RABGAP1:RAB6:GTP [Golgi membrane]
Where:
  RAB6:GTP = complex of RAB6, GTP
  RAB6 = any of RAB6A, RAB6B
  RABGAP1:RAB6:GTP = complex of RABGAP1, RAB6:GTP
PMID: 10202141, 16395330

Step 12: TBC1D14 binds RAB11 and ULK1
Reaction: RAB11 [recycling endosome membrane] + ULK1 [recycling endosome] + TBC1D14 [recycling endosome] -> TBC1D14:RAB11:ULK1 [recycling endosome membrane]
Where:
  RAB11 = any of RAB11A, RAB11B
  TBC1D14:RAB11:ULK1 = complex of RAB11, ULK1, TBC1D14
PMID: 22613832

Members (33): A0A3Q1LUM6, A0A3S5ZPJ1, E1BI57, E1BNT2, G3N3N1, GABARAP, GABARAPL2, MAP1LC3B, OPTN, RAB11A, RAB11B, RAB33A, RAB33B, RAB35, RAB4A, RAB6A, RAB6B, RAB7B, RAB8A, RAB8B, RABGAP1, SYTL1, TBC1D10A, TBC1D10B, TBC1D13, TBC1D14, TBC1D15, TBC1D17, TBC1D2, TBC1D25, TBC1D7, TSC1, ULK1